MapMan bin: Protein homeostasis > ubiquitin-proteasome system > ubiquitin-fold protein deconjugation > RUB deconjugation > deneddylase activities > hydrolase (UCH3)
Species: Tarenaya hassleriana
Database: MapMan bin assignment (PLAZA 5.0)
Identifier: 19.2.3.3.2.2
Parent bin: Protein homeostasis > ubiquitin-proteasome system > ubiquitin-fold protein deconjugation > RUB deconjugation > deneddylase activities

Genes assigned to this bin (1):
- THA.LOC104813337
